Organism: Haloferax volcanii DS2, genome GCF_000025685.1 (Euryarchaeota); 8 of 8 orthologous groups of one pathway present.

- NtpA, Archaeal/vacuolar-type H+-ATPase catalytic subunit A/Vma1 (COG1155; EC 7.1.2.2): HVO_RS06230 (WP_004044607.1, 586 aa)
- NtpB, Archaeal/vacuolar-type H+-ATPase subunit B/Vma2 (COG1156; EC 7.1.2.2): HVO_RS06235 (WP_004044606.1, 468 aa)
- NtpI, Archaeal/vacuolar-type H+-ATPase subunit I/STV1 (COG1269; EC 7.1.2.2): HVO_RS06205 (WP_004044612.1, 727 aa)
- NtpE, Archaeal/vacuolar-type H+-ATPase subunit E/Vma4 (COG1390; EC 7.1.2.2): HVO_RS06215 (WP_004044610.1, 194 aa)
- NtpD, Archaeal/vacuolar-type H+-ATPase subunit D/Vma8 (COG1394; EC 7.1.2.2): HVO_RS02665 (WP_004043105.1, 255 aa), HVO_RS06245 (WP_004044604.1, 235 aa)
- NtpF, Archaeal/vacuolar-type H+-ATPase subunit F/Vma7 (COG1436; EC 7.1.2.2): HVO_RS06225 (WP_004044608.1, 106 aa)
- NtpC, Archaeal/vacuolar-type H+-ATPase subunit C/Vma6 (COG1527; EC 7.1.2.2): HVO_RS06220 (WP_004044609.1, 348 aa)
- NtpH, Archaeal/vacuolar-type H+-ATPase subunit H (COG2811; EC 7.1.2.2): HVO_RS06200 (WP_004044613.1, 110 aa)

Pathway or system: A/V-type ATP synthase.
